# Fatty acid biosynthesis - Epilithonimonas vandammei
KEGG pathway eva00061
Organism: Epilithonimonas vandammei (Prokaryotes > Bacteria > Bacteroidota > Epilithonimonas)
The steps and any description are KEGG's general ones. This genome's genes are matched to them by orthology.
Only part of this genome's gene assignments is listed here.
Class: Metabolism > Lipid metabolism

Fatty acid biosynthesis, elongation (module M00083, complete in this genome):
(1) Acetyl-[acyl-carrier protein] + Malonyl-[acyl-carrier protein] => Acetoacetyl-[acp]. Acetyl-[acyl-carrier protein] + Malonyl-[acyl-carrier protein] <=> Acetoacetyl-[acp] + CO2 + Acyl-carrier protein (R04355, EC 2.3.1.179). Catalysed by 3-oxoacyl-[acyl-carrier-protein] synthase II: fabF (EIB75_04330).
(2) Acetoacetyl-[acp] <=> (3R)-3-Hydroxybutanoyl-[acyl-carrier protein]. Reaction R04533.
(3) (3R)-3-Hydroxybutanoyl-[acyl-carrier protein] <=> But-2-enoyl-[acyl-carrier protein]. Reaction R04428.
(4) But-2-enoyl-[acyl-carrier protein] <=> Butyryl-[acp]. Butyryl-[acp] + NAD+ <=> But-2-enoyl-[acyl-carrier protein] + NADH + H+ (R04429, EC 1.3.1.9). Catalysed by enoyl-[acyl-carrier protein] reductase / trans-2-enoyl-CoA reductase (NAD+): EIB75_14310.
(5) Butyryl-[acp] + Malonyl-[acyl-carrier protein] => 3-Oxohexanoyl-[acp]. Butyryl-[acp] + Malonyl-[acyl-carrier protein] <=> 3-Oxohexanoyl-[acp] + CO2 + Acyl-carrier protein (R04952, EC 2.3.1.179). Catalysed by 3-oxoacyl-[acyl-carrier-protein] synthase II: fabF.
(6) 3-Oxohexanoyl-[acp] <=> (3R)-3-Hydroxyhexanoyl-[acyl-carrier protein]. Reaction R04953.
(7) (3R)-3-Hydroxyhexanoyl-[acyl-carrier protein] <=> trans-Hex-2-enoyl-[acp]. Reaction R04954.
(8) trans-Hex-2-enoyl-[acp] <=> Hexanoyl-[acp]. Hexanoyl-[acp] + NAD+ <=> trans-Hex-2-enoyl-[acp] + NADH + H+ (R04955, EC 1.3.1.9). Catalysed by enoyl-[acyl-carrier protein] reductase / trans-2-enoyl-CoA reductase (NAD+): EIB75_14310.
(9) Hexanoyl-[acp] + Malonyl-[acyl-carrier protein] => 3-Oxooctanoyl-[acp]. Hexanoyl-[acp] + Malonyl-[acyl-carrier protein] <=> 3-Oxooctanoyl-[acp] + CO2 + Acyl-carrier protein (R04957, EC 2.3.1.179). Catalysed by 3-oxoacyl-[acyl-carrier-protein] synthase II: fabF.
(10) 3-Oxooctanoyl-[acp] <=> (3R)-3-Hydroxyoctanoyl-[acyl-carrier protein]. Reaction R04536.
(11) (3R)-3-Hydroxyoctanoyl-[acyl-carrier protein] <=> trans-Oct-2-enoyl-[acp]. Reaction R04537.
(12) trans-Oct-2-enoyl-[acp] <=> Octanoyl-[acp]. Octanoyl-[acp] + NAD+ <=> trans-Oct-2-enoyl-[acp] + NADH + H+ (R04958, EC 1.3.1.9). Catalysed by enoyl-[acyl-carrier protein] reductase / trans-2-enoyl-CoA reductase (NAD+): EIB75_14310.
(13) Octanoyl-[acp] + Malonyl-[acyl-carrier protein] => 3-Oxodecanoyl-[acp]. Octanoyl-[acp] + Malonyl-[acyl-carrier protein] <=> 3-Oxodecanoyl-[acp] + CO2 + Acyl-carrier protein (R04960, EC 2.3.1.179). Catalysed by 3-oxoacyl-[acyl-carrier-protein] synthase II: fabF.
(14) 3-Oxodecanoyl-[acp] <=> (3R)-3-Hydroxydecanoyl-[acyl-carrier protein]. Reaction R04534.
(15) (3R)-3-Hydroxydecanoyl-[acyl-carrier protein] <=> trans-Dec-2-enoyl-[acp]. Reaction R04535.
(16) trans-Dec-2-enoyl-[acp] <=> Decanoyl-[acp]. Decanoyl-[acp] + NAD+ <=> trans-Dec-2-enoyl-[acp] + NADH + H+ (R04961, EC 1.3.1.9). Catalysed by enoyl-[acyl-carrier protein] reductase / trans-2-enoyl-CoA reductase (NAD+): EIB75_14310.
(17) Decanoyl-[acp] + Malonyl-[acyl-carrier protein] => 3-Oxododecanoyl-[acp]. Decanoyl-[acp] + Malonyl-[acyl-carrier protein] <=> 3-Oxododecanoyl-[acp] + CO2 + Acyl-carrier protein (R04963, EC 2.3.1.179). Catalysed by 3-oxoacyl-[acyl-carrier-protein] synthase II: fabF.
(18) 3-Oxododecanoyl-[acp] <=> (3R)-3-Hydroxydodecanoyl-[acyl-carrier protein]. Reaction R04964.
(19) (3R)-3-Hydroxydodecanoyl-[acyl-carrier protein] <=> trans-Dodec-2-enoyl-[acp]. Reaction R04965.
(20) trans-Dodec-2-enoyl-[acp] <=> Dodecanoyl-[acyl-carrier protein]. Dodecanoyl-[acyl-carrier protein] + NAD+ <=> trans-Dodec-2-enoyl-[acp] + NADH + H+ (R04724, EC 1.3.1.9). Catalysed by enoyl-[acyl-carrier protein] reductase / trans-2-enoyl-CoA reductase (NAD+): EIB75_14310.
(21) Dodecanoyl-[acyl-carrier protein] + Malonyl-[acyl-carrier protein] => 3-Oxotetradecanoyl-[acp]. Dodecanoyl-[acyl-carrier protein] + Malonyl-[acyl-carrier protein] <=> 3-Oxotetradecanoyl-[acp] + CO2 + Acyl-carrier protein (R04726, EC 2.3.1.179). Catalysed by 3-oxoacyl-[acyl-carrier-protein] synthase II: fabF.
(22) 3-Oxotetradecanoyl-[acp] <=> (3R)-3-Hydroxytetradecanoyl-[acyl-carrier protein]. Reaction R04566.
(23) (3R)-3-Hydroxytetradecanoyl-[acyl-carrier protein] <=> trans-Tetradec-2-enoyl-[acp]. Reaction R04568.
(24) trans-Tetradec-2-enoyl-[acp] <=> Tetradecanoyl-[acp]. Tetradecanoyl-[acp] + NAD+ <=> trans-Tetradec-2-enoyl-[acp] + NADH + H+ (R04966, EC 1.3.1.9). Catalysed by enoyl-[acyl-carrier protein] reductase / trans-2-enoyl-CoA reductase (NAD+): EIB75_14310.
(25) Tetradecanoyl-[acp] + Malonyl-[acyl-carrier protein] => 3-Oxohexadecanoyl-[acp]. Tetradecanoyl-[acp] + Malonyl-[acyl-carrier protein] <=> 3-Oxohexadecanoyl-[acp] + CO2 + Acyl-carrier protein (R04968, EC 2.3.1.179). Catalysed by 3-oxoacyl-[acyl-carrier-protein] synthase II: fabF.
(26) 3-Oxohexadecanoyl-[acp] <=> (3R)-3-Hydroxypalmitoyl-[acyl-carrier protein]. Reaction R04543.
(27) (3R)-3-Hydroxypalmitoyl-[acyl-carrier protein] <=> trans-Hexadec-2-enoyl-[acp]. Reaction R04544.
(28) trans-Hexadec-2-enoyl-[acp] <=> Hexadecanoyl-[acp]. Hexadecanoyl-[acp] + NAD+ <=> trans-Hexadec-2-enoyl-[acp] + NADH + H+ (R04969, EC 1.3.1.9). Catalysed by enoyl-[acyl-carrier protein] reductase / trans-2-enoyl-CoA reductase (NAD+): EIB75_14310.

Further reactions:
  Acetyl-CoA <=> Malonyl-CoA. ATP + Acetyl-CoA + HCO3- <=> ADP + Orthophosphate + Malonyl-CoA (R00742, EC 6.4.1.2). Catalysed by acetyl-CoA carboxylase, biotin carboxylase subunit: accC (EIB75_13405); acetyl-CoA carboxylase carboxyl transferase subunit beta: accD (EIB75_11225); acetyl-CoA carboxylase biotin carboxyl carrier protein: accB (EIB75_13415).
  Malonyl-CoA => Malonyl-[acyl-carrier protein]. Malonyl-CoA + Acyl-carrier protein <=> CoA + Malonyl-[acyl-carrier protein] (R01626, EC 2.3.1.39). Catalysed by [acyl-carrier-protein] S-malonyltransferase: fabD (EIB75_11755).
  Hexadecanoic acid => Palmitoyl-CoA. ATP + Hexadecanoic acid + CoA <=> AMP + Palmitoyl-CoA + Diphosphate (R01280, EC 6.2.1.3). Catalysed by long-chain-fatty-acid---CoA ligase: EIB75_06350.
  Acyl-[acyl-carrier protein] + Malonyl-[acyl-carrier protein] => 3-Oxoacyl-[acyl-carrier protein]. Acyl-[acyl-carrier protein] + Malonyl-[acyl-carrier protein] <=> 3-Oxoacyl-[acyl-carrier protein] + CO2 + Acyl-carrier protein (R02768, EC 2.3.1.179). Catalysed by 3-oxoacyl-[acyl-carrier-protein] synthase II: fabF.
  trans-2,3-Dehydroacyl-[acyl-carrier protein] <=> Acyl-[acyl-carrier protein]. Acyl-[acyl-carrier protein] + NAD+ <=> trans-2,3-Dehydroacyl-[acyl-carrier protein] + NADH + H+ (R01403, EC 1.3.1.9). Catalysed by enoyl-[acyl-carrier protein] reductase / trans-2-enoyl-CoA reductase (NAD+): EIB75_14310.
  Hexadecanoyl-[acp] + Malonyl-[acyl-carrier protein] => 3-Oxostearoyl-[acp]. Hexadecanoyl-[acp] + Malonyl-[acyl-carrier protein] <=> 3-Oxostearoyl-[acp] + Acyl-carrier protein + CO2 (R07762, EC 2.3.1.179). Catalysed by 3-oxoacyl-[acyl-carrier-protein] synthase II: fabF.
  Octadecanoyl-[acyl-carrier protein] => Oleoyl-[acyl-carrier protein]. Octadecanoyl-[acyl-carrier protein] + 2 Reduced ferredoxin + Oxygen + 2 H+ <=> Oleoyl-[acyl-carrier protein] + 2 Oxidized ferredoxin + 2 H2O (R03370, EC 1.14.19.2). Catalysed by acyl-[acyl-carrier protein] desaturase: EIB75_04040.
  Hexadecanoyl-[acp] => Hexadecenoyl-[acyl-carrier protein]. Hexadecanoyl-[acp] + 2 Reduced ferredoxin + Oxygen + 2 H+ <=> Hexadecenoyl-[acyl-carrier protein] + 2 Oxidized ferredoxin + 2 H2O (R08161, EC 1.14.19.2). Catalysed by acyl-[acyl-carrier protein] desaturase: EIB75_04040.
  Long-chain fatty acid => Long-chain acyl-CoA. ATP + Long-chain fatty acid + CoA <=> AMP + Diphosphate + Long-chain acyl-CoA (R00390, EC 6.2.1.3). Catalysed by long-chain-fatty-acid---CoA ligase: EIB75_06350.

Modules complete in this genome:
  beta-Oxidation, acyl-CoA synthesis (M00086)
  Fatty acid biosynthesis, elongation (M00083)
